Pathway: Terpenoid backbone biosynthesis - Aedes albopictus (Asian tiger mosquito)
KEGG pathway aalb00900
Organism: Aedes albopictus (Asian tiger mosquito) (Eukaryotes > Animals > Insects > Diptera)
The steps and any description are KEGG's general ones. This genome's genes are matched to them by orthology.
Class: Metabolism > Metabolism of terpenoids and polyketides

Terpenoids, also known as isoprenoids, are a large class of natural products consisting of isoprene (C5) units. There are two biosynthetic pathways, the mevalonate pathway and the non-mevalonate pathway or the MEP/DOXP pathway, for the terpenoid building blocks: isopentenyl diphosphate (IPP) and dimethylallyl diphosphate (DMAPP). The action of prenyltransferases then generates higher-order building blocks: geranyl diphosphate (GPP), farsenyl diphosphate (FPP), and geranylgeranyl diphosphate (GGPP), which are the precursors of monoterpenoids (C10), sesquiterpenoids (C15), and diterpenoids (C20), respectively. Condensation of these building blocks gives rise to the precursors of sterols (C30) and carotenoids (C40). The MEP/DOXP pathway is absent in higher animals and fungi, but in green plants the MEP/DOXP and mevalonate pathways co-exist in separate cellular compartments. The MEP/DOXP pathway, operating in the plastids, is responsible for the formation of essential oil monoterpenes and linalyl acetate, some sesquiterpenes, diterpenes, and carotenoids and phytol. The mevalonate pathway, operating in the cytosol, gives rise to triterpenes, sterols, and most sesquiterpenes.

C5 isoprenoid biosynthesis, mevalonate pathway (module M00095, complete in this genome)
1. Acetyl-CoA <=> Acetoacetyl-CoA. 2 Acetyl-CoA <=> CoA + Acetoacetyl-CoA (R00238, EC 2.3.1.9). Catalysed by acetyl-CoA C-acetyltransferase: 109416406, Acat1 (109420402), 109426727, Acat2 (115253562).
2. Acetoacetyl-CoA + Acetyl-CoA => (S)-3-Hydroxy-3-methylglutaryl-CoA. (S)-3-Hydroxy-3-methylglutaryl-CoA + CoA <=> Acetyl-CoA + H2O + Acetoacetyl-CoA (R01978, EC 2.3.3.10). Catalysed by hydroxymethylglutaryl-CoA synthase: 109406056, 109409680.
3. (S)-3-Hydroxy-3-methylglutaryl-CoA => (R)-Mevalonate. (R)-Mevalonate + CoA + 2 NADP+ <=> (S)-3-Hydroxy-3-methylglutaryl-CoA + 2 NADPH + 2 H+ (R02082, EC 1.1.1.34). Catalysed by hydroxymethylglutaryl-CoA reductase (NADPH): Hmgcr (109430221), 115257652.
4. (R)-Mevalonate => (R)-5-Phosphomevalonate. ATP + (R)-Mevalonate <=> ADP + (R)-5-Phosphomevalonate (R02245, EC 2.7.1.36). Catalysed by mevalonate kinase: 109402504.
5. (R)-5-Phosphomevalonate => (R)-5-Diphosphomevalonate. ATP + (R)-5-Phosphomevalonate <=> ADP + (R)-5-Diphosphomevalonate (R03245, EC 2.7.4.2). Catalysed by phosphomevalonate kinase: 109430088, 115256457.
6. (R)-5-Diphosphomevalonate => Isopentenyl diphosphate. ATP + (R)-5-Diphosphomevalonate <=> ADP + Orthophosphate + Isopentenyl diphosphate + CO2 (R01121, EC 4.1.1.33). Catalysed by diphosphomevalonate decarboxylase: 109427742, Mvd (109431404).
7. Isopentenyl diphosphate <=> Dimethylallyl diphosphate (R01123, EC 5.3.3.2). Catalysed by isopentenyl-diphosphate Delta-isomerase: Idi (109425023).

C10-C20 isoprenoid biosynthesis, non-plant eukaryotes (module M00367, complete in this genome)
1. Dimethylallyl diphosphate + Isopentenyl diphosphate => Geranyl diphosphate. Dimethylallyl diphosphate + Isopentenyl diphosphate <=> Diphosphate + Geranyl diphosphate (R01658, EC 2.5.1.1). Catalysed by farnesyl diphosphate synthase: 109408176, 109411115, Fpps (115266551); geranylgeranyl diphosphate synthase, type III: 109416310, qm (109420246), 115254150.
2. Geranyl diphosphate + Isopentenyl diphosphate => trans,trans-Farnesyl diphosphate. Geranyl diphosphate + Isopentenyl diphosphate <=> Diphosphate + trans,trans-Farnesyl diphosphate (R02003, EC 2.5.1.10). Catalysed by farnesyl diphosphate synthase: 109408176, 109411115, Fpps; geranylgeranyl diphosphate synthase, type III: 109416310, qm, 115254150.
3. trans,trans-Farnesyl diphosphate + Isopentenyl diphosphate => Geranylgeranyl diphosphate. trans,trans-Farnesyl diphosphate + Isopentenyl diphosphate <=> Diphosphate + Geranylgeranyl diphosphate (R02061, EC 2.5.1.29). Catalysed by geranylgeranyl diphosphate synthase, type III: 109416310, qm, 115254150.

Further reactions
- trans,trans-Farnesyl diphosphate => ditrans,polycis-Polyprenyl diphosphate. trans,trans-Farnesyl diphosphate + n Isopentenyl diphosphate <=> ditrans,polycis-Polyprenyl diphosphate + n Diphosphate (R05556, EC 2.5.1.87). Catalysed by ditrans,polycis-polyprenyl diphosphate synthase: Dhdds (109426183); dehydrodolichyl diphosphate syntase complex subunit NUS1: 109409465, Tango14 (109412985), 115256471, 115256566, 115269819.
- (2E,6E)-Farnesol <=> 2-trans,6-trans-Farnesal. (2E,6E)-Farnesol + NADP+ <=> 2-trans,6-trans-Farnesal + NADPH + H+ (R03264, EC 1.1.1.216). Catalysed by NADP+-dependent farnesol dehydrogenase: 109397784, 109399572, 109399573, 109399576, 109399647, 109400780, 109400781, 109400782, 109401312, 109403546, 109405070, 109405081, 109428786, 109428787, 109428792, 115260095, 115260441, 115260980, 115264893, 115265241, 115267832, 115267833, 115267834, 115269405, 115269407, 115269416.
- trans,trans-Farnesyl diphosphate => all-trans-Decaprenyl diphosphate. trans,trans-Farnesyl diphosphate + 7 Isopentenyl diphosphate <=> all-trans-Decaprenyl diphosphate + 7 Diphosphate (R09249, EC 2.5.1.91). Catalysed by decaprenyl-diphosphate synthase subunit 1: qless (109415190); decaprenyl-diphosphate synthase subunit 2: 109413962, 109413963, 109413964.
- trans,trans-Farnesyl diphosphate => S-Farnesyl protein. trans,trans-Farnesyl diphosphate + Protein-cysteine <=> S-Farnesyl protein + Diphosphate (R09844, EC 2.5.1.58). Catalysed by protein farnesyltransferase subunit beta: 109411504, Fntb (109415925); protein farnesyltransferase/geranylgeranyltransferase type-1 subunit alpha: Fnta (109408764), 109432704.
- S-Farnesyl protein => Protein C-terminal S-farnesyl-L-cysteine. S-Farnesyl protein + H2O <=> Protein C-terminal S-farnesyl-L-cysteine + Peptide (R09845, EC 3.4.24.84). Catalysed by STE24 endopeptidase: 109401060; intramembrane prenyl-peptidase: Sras (109623054).
- Protein C-terminal S-farnesyl-L-cysteine => Protein C-terminal S-farnesyl-L-cysteine methyl ester. S-Adenosyl-L-methionine + Protein C-terminal S-farnesyl-L-cysteine <=> S-Adenosyl-L-homocysteine + Protein C-terminal S-farnesyl-L-cysteine methyl ester (R04496, EC 2.1.1.100). Catalysed by protein-S-isoprenylcysteine O-methyltransferase: ste14 (109415717), 109429495.

Compounds on the reference map, across all species
Pyruvate; Acetyl-CoA; D-Glyceraldehyde 3-phosphate; Isopentenyl diphosphate; Dimethylallyl diphosphate; Acetoacetyl-CoA; Geranyl diphosphate; Geranylgeranyl diphosphate; (S)-3-Hydroxy-3-methylglutaryl-CoA; (R)-Mevalonate; trans,trans-Farnesyl diphosphate; (R)-5-Phosphomevalonate; (2E,6E)-Farnesol; (R)-5-Diphosphomevalonate; all-trans-Hexaprenyl diphosphate; cis-1,4-Polyisoprene; 2-trans,6-trans-Farnesal; all-trans-Nonaprenyl diphosphate; all-trans-Octaprenyl diphosphate; all-trans-Heptaprenyl diphosphate; Protein C-terminal S-farnesyl-L-cysteine; di-trans,poly-cis-Undecaprenyl diphosphate; Protein C-terminal S-farnesyl-L-cysteine methyl ester; Phytyl diphosphate; ditrans,polycis-Polyprenyl diphosphate; Polyprenol; 2-C-Methyl-D-erythritol 4-phosphate; 4-(Cytidine 5'-diphospho)-2-C-methyl-D-erythritol; 2-Phospho-4-(cytidine 5'-diphospho)-2-C-methyl-D-erythritol; 1-Deoxy-D-xylulose 5-phosphate; 2-C-Methyl-D-erythritol 2,4-cyclodiphosphate; 1-Hydroxy-2-methyl-2-butenyl 4-diphosphate; Isoprene; 2-cis,6-trans-Farnesyl diphosphate; all-trans-Decaprenyl diphosphate; trans,octacis-Decaprenyl diphosphate; Farnesylcysteine; 2-cis,6-cis-Farnesyl diphosphate; tritrans,heptacis-Undecaprenyl diphosphate; trans,polycis-Polyprenyl diphosphate; S-Farnesyl protein; trans,trans-Farnesyl phosphate; Isopentenyl phosphate; (R)-Mevalonate 3-phosphate; (R)-Mevalonate 3,5-bisphosphate; trans-Anhydromevalonate 5-phosphate

Modules complete in this genome
- C10-C20 isoprenoid biosynthesis, non-plant eukaryotes (M00367)
- C5 isoprenoid biosynthesis, mevalonate pathway (M00095)

Related pathways
- Glycolysis / Gluconeogenesis; Steroid biosynthesis; Ubiquinone and other terpenoid-quinone biosynthesis; Cysteine and methionine metabolism; N-Glycan biosynthesis
